Organism: Lolium perenne

Inferred computationally, by protein orthology, from the curated rice pathway; names of forms and residue numbers follow that pathway's proteins.

Steps in order:

Step 1. Glucosamine--fructose-6-phosphate aminotransferase (isomerizing)
Equation: Fru(6)P + L-Gln => L-Glu + GlcN6P
Compartment: cytosol
Enzyme or catalyst: Homologues of glucosamine--fructose-6-phosphate aminotransferase 1 (LOC_OS12G03720.1), L-glutamine:D-fructose-6-phosphate transaminase (isomerizing) activity (EC 2.6.1.16)
Where:
  Fru(6)P = beta-D-fructofuranose 6-phosphate(2-)
  L-Gln = L-glutamine zwitterion
  L-Glu = L-glutamate(1-)
  GlcN6P = alpha-D-glucosamine 6-phosphate(1-)
  Homologues of glucosamine--fructose-6-phosphate aminotransferase 1 (LOC_OS12G03720.1) = any of KYUSg_chr4.27192, KYUSg_chr5.14817, KYUSg_chr6.19788
Leads to: step 2

Step 2. Glucosamine-phosphate N-acetyltransferase
Equation: Ac-CoA + GlcN6P => CoA-SH + AcGlcN6P
Compartment: cytosol
Enzyme or catalyst: glucosamine 6-phosphate N-acetyltransferase, glucosamine 6-phosphate N-acetyltransferase activity (EC 2.3.1.4)
Where:
  Ac-CoA = acetyl-CoA(4-)
  CoA-SH = coenzyme A(4-)
  AcGlcN6P = N-acetyl-D-glucosamine 6-phosphate(2-)
  glucosamine 6-phosphate N-acetyltransferase = any of Homologues of glucosamine 6-phosphate N-acetyltransferase (LOC_Os09g31310.1), LOC127306406
  Homologues of glucosamine 6-phosphate N-acetyltransferase (LOC_Os09g31310.1) = any of KYUSg_chr5.36248, KYUSg_chr5.36246, LOC127302089, KYUSg_chr5.36243
Leads to: step 3

Step 3. Phosphoacetylglucosamine mutase
Equation: AcGlcN6P => AcGlcN1P
Compartment: cytosol
Enzyme or catalyst: KYUSg_contig_319.1419, phosphoacetylglucosamine mutase activity (EC 5.4.2.3)
Where:
  AcGlcN1P = N-acetyl-alpha-D-glucosamine 1-phosphate(2-)

Participating genes (9): KYUSg_chr4.27192, KYUSg_chr5.14817, KYUSg_chr5.36243, KYUSg_chr5.36246, KYUSg_chr5.36248, KYUSg_chr6.19788, KYUSg_contig_319.1419, LOC127302089, LOC127306406

These steps make up the pathway: UDP-N-acetylgalactosamine biosynthesis
Plant Reactome R-LPR-1119386; GO: UDP-N-acetylgalactosamine biosynthetic process (GO:0019277)

Parent pathway: Secondary metabolism